Enzyme classification > EC_6 ligases > EC_6.2 ligase forming carbon-sulfur bond
Schrenkiella parvula, MapMan bin assignment (PLAZA 5.0)

Identifier: 50.6.2
Parent bin: Enzyme classification > EC_6 ligases

Genes assigned to this bin (5):
- Sp1g36280
- Sp2g00330
- Sp4g29210
- Sp6g06430
- Sp7g21800
